# Aminoacyl-tRNA biosynthesis - Candidatus Blochmanniella pennsylvanica
KEGG pathway bpn00970
Organism: Candidatus Blochmanniella pennsylvanica (Prokaryotes > Bacteria > Enterobacteria > Blochmanniella)
Genes are placed on KEGG's reference pathway by orthology. The organism may not use every step.
Class: Genetic Information Processing > Translation

## Reactions
  L-Tyrosine => L-Tyrosyl-tRNA(Tyr). ATP + L-Tyrosine + tRNA(Tyr) <=> AMP + Diphosphate + L-Tyrosyl-tRNA(Tyr) (R02918, EC 6.1.1.1). Catalysed by tyrosyl-tRNA synthetase: tyrS (BPEN_382).
  L-Alanine => L-Alanyl-tRNA. ATP + L-Alanine + tRNA(Ala) <=> AMP + Diphosphate + L-Alanyl-tRNA (R03038, EC 6.1.1.7). Catalysed by alanyl-tRNA synthetase: alaS (BPEN_174).
  L-Arginine => L-Arginyl-tRNA(Arg). ATP + L-Arginine + tRNA(Arg) <=> AMP + Diphosphate + L-Arginyl-tRNA(Arg) (R03646, EC 6.1.1.19). Catalysed by arginyl-tRNA synthetase: argS (BPEN_468).
  L-Asparagine => L-Asparaginyl-tRNA(Asn). ATP + L-Asparagine + tRNA(Asn) <=> AMP + Diphosphate + L-Asparaginyl-tRNA(Asn) (R03648, EC 6.1.1.22). Catalysed by asparaginyl-tRNA synthetase: asnS (BPEN_433).
  L-Cysteine => L-Cysteinyl-tRNA(Cys). ATP + L-Cysteine + tRNA(Cys) <=> AMP + Diphosphate + L-Cysteinyl-tRNA(Cys) (R03650, EC 6.1.1.16). Catalysed by cysteinyl-tRNA synthetase: cysS (BPEN_312).
  L-Glutamine => Glutaminyl-tRNA. ATP + L-Glutamine + tRNA(Gln) <=> AMP + Diphosphate + Glutaminyl-tRNA (R03652, EC 6.1.1.18). Catalysed by glutaminyl-tRNA synthetase: glnS (BPEN_332).
  Glycine => Glycyl-tRNA(Gly). ATP + Glycine + tRNA(Gly) <=> AMP + Diphosphate + Glycyl-tRNA(Gly) (R03654, EC 6.1.1.14). Catalysed by glycyl-tRNA synthetase alpha chain: glyQ (BPEN_019); glycyl-tRNA synthetase beta chain: glyS (BPEN_020).
  L-Histidine => L-Histidyl-tRNA(His). ATP + L-Histidine + tRNA(His) <=> AMP + Diphosphate + L-Histidyl-tRNA(His) (R03655, EC 6.1.1.21). Catalysed by histidyl-tRNA synthetase: hisS (BPEN_550).
  L-Isoleucine => L-Isoleucyl-tRNA(Ile). ATP + L-Isoleucine + tRNA(Ile) <=> AMP + Diphosphate + L-Isoleucyl-tRNA(Ile) (R03656, EC 6.1.1.5). Catalysed by isoleucyl-tRNA synthetase: ileS (BPEN_122).
  L-Leucine => L-Leucyl-tRNA. ATP + L-Leucine + tRNA(Leu) <=> AMP + Diphosphate + L-Leucyl-tRNA (R03657, EC 6.1.1.4). Catalysed by leucyl-tRNA synthetase: leuS (BPEN_321).
  L-Lysine => L-Lysyl-tRNA. ATP + L-Lysine + tRNA(Lys) <=> AMP + Diphosphate + L-Lysyl-tRNA (R03658, EC 6.1.1.6). Catalysed by lysyl-tRNA synthetase, class II: lysS (BPEN_270).
  L-Methionine => L-Methionyl-tRNA. ATP + L-Methionine + tRNA(Met) <=> AMP + Diphosphate + L-Methionyl-tRNA (R03659, EC 6.1.1.10). Catalysed by methionyl-tRNA synthetase: metG (BPEN_486).
  L-Methionyl-tRNA + 10-Formyltetrahydrofolate <=> Tetrahydrofolate + N-Formylmethionyl-tRNA (R03940, EC 2.1.2.9). Catalysed by methionyl-tRNA formyltransferase: fmt (BPEN_225).
  L-Phenylalanine => L-Phenylalanyl-tRNA(Phe). ATP + L-Phenylalanine + tRNA(Phe) <=> AMP + Diphosphate + L-Phenylalanyl-tRNA(Phe) (R03660, EC 6.1.1.20). Catalysed by phenylalanyl-tRNA synthetase alpha chain: pheS (BPEN_366); phenylalanyl-tRNA synthetase beta chain: pheT (BPEN_367).
  L-Proline => L-Prolyl-tRNA(Pro). ATP + L-Proline + tRNA(Pro) <=> AMP + Diphosphate + L-Prolyl-tRNA(Pro) (R03661, EC 6.1.1.15). Catalysed by prolyl-tRNA synthetase: proS (BPEN_297).
  L-Serine => L-Seryl-tRNA(Ser). ATP + L-Serine + tRNA(Ser) <=> AMP + Diphosphate + L-Seryl-tRNA(Ser) (R03662, EC 6.1.1.11). Catalysed by seryl-tRNA synthetase: serS (BPEN_395).
  L-Threonine => L-Threonyl-tRNA(Thr). ATP + L-Threonine + tRNA(Thr) <=> AMP + Diphosphate + L-Threonyl-tRNA(Thr) (R03663, EC 6.1.1.3). Catalysed by threonyl-tRNA synthetase: thrS (BPEN_362).
  L-Tryptophan => L-Tryptophanyl-tRNA(Trp). ATP + L-Tryptophan + tRNA(Trp) <=> AMP + Diphosphate + L-Tryptophanyl-tRNA(Trp) (R03664, EC 6.1.1.2). Catalysed by tryptophanyl-tRNA synthetase: trpS (BPEN_589).
  L-Valine => L-Valyl-tRNA(Val). ATP + L-Valine + tRNA(Val) <=> AMP + Diphosphate + L-Valyl-tRNA(Val) (R03665, EC 6.1.1.9). Catalysed by valyl-tRNA synthetase: valS (BPEN_033).
  L-Aspartate => L-Aspartyl-tRNA(Asp). tRNA(Asp) + L-Aspartate + ATP <=> L-Aspartyl-tRNA(Asp) + Diphosphate + AMP (R05577, EC 6.1.1.12). Catalysed by aspartyl-tRNA synthetase: aspS (BPEN_467).
  L-Glutamate => L-Glutamyl-tRNA(Glu). tRNA(Glu) + L-Glutamate + ATP <=> L-Glutamyl-tRNA(Glu) + Diphosphate + AMP (R05578, EC 6.1.1.17). Catalysed by glutamyl-tRNA synthetase: gltX (BPEN_521).
  L-Serine => L-Seryl-tRNA(Sec). ATP + L-Serine + tRNA(Sec) <=> AMP + Diphosphate + L-Seryl-tRNA(Sec) (R08218, EC 6.1.1.11). Catalysed by seryl-tRNA synthetase: serS.

## Other genes on the map
  BPEN_520: tRNA-Ala [K14218]
  BPEN_617: tRNA-Ala [K14218]
  BPEN_606: tRNA-Arg [K14219]
  BPEN_177: tRNA-Arg [K14219]
  BPEN_314: tRNA-Arg [K14219]
  BPEN_517: tRNA-Arg [K14219]
  BPEN_473: tRNA-Asn [K14220]
  BPEN_616: tRNA-Asp [K14221]
  BPEN_426: tRNA-Cys [K14222]
  BPEN_327: tRNA-Gln [K14223]
  BPEN_573: tRNA-Glu [K14224]
  BPEN_078: tRNA-Gly [K14225]
  BPEN_605: tRNA-His [K14226]
  BPEN_658: tRNA-Ile [K14227]
  BPEN_105: tRNA-Leu [K14228]
  BPEN_039: tRNA-Leu [K14228]
  BPEN_604: tRNA-Leu [K14228]
  BPEN_425: tRNA-Leu [K14228]
  BPEN_328: tRNA-Leu [K14228]
  BPEN_523: tRNA-Lys [K14229]
  BPEN_428: tRNA-Lys [K14229]
  BPEN_329: tRNA-Met [K14230]
  BPEN_056: tRNA-Met [K14230]
  BPEN_106: tRNA-Met [K14230]
  BPEN_070: tRNA-Phe [K14231]
  BPEN_603: tRNA-Pro [K14232]
  BPEN_489: tRNA-Pro [K14232]
  BPEN_022: tRNA-Pro [K14232]
  BPEN_176: tRNA-Ser [K14233]
  BPEN_429: tRNA-Ser [K14233]
  BPEN_471: tRNA-Ser [K14233]
  BPEN_472: tRNA-Ser [K14233]
  BPEN_192: tRNA-Thr [K14234]
  BPEN_195: tRNA-Thr [K14234]
  BPEN_234: tRNA-Thr [K14234]
  BPEN_615: tRNA-Trp [K14235]
  BPEN_193: tRNA-Tyr [K14236]
  BPEN_376: tRNA-Val [K14237]
  BPEN_522: tRNA-Val [K14237]
